# Flagellar assembly - Vagococcus intermedius
KEGG pathway vie02040
Organism: Vagococcus intermedius (Prokaryotes > Bacteria > Bacilli > Vagococcus)
Genes are placed on KEGG's reference pathway by orthology. The organism may not use every step.
Class: Cellular Processes > Cell motility

[Genes]
- OL234_09710: transporter substrate-binding domain-containing protein [K02424]
- rpoD (OL234_03285): RNA polymerase sigma factor RpoD [K03086]
- rpoN (OL234_03975): RNA polymerase factor sigma-54 [K03092]
